Organism: Carex littledalei. Proteins placed by automatic annotation (unreviewed entries).

Sub-pathway: L-tryptophan from chorismate
Step 4 of 5: indole-3-glycerol-phosphate synthase (EC 4.1.1.48). Genes: FCM35_KLT17118 (A0A833RFM3), FCM35_KLT09056 (A0A833V5S8)
  1-(2-carboxyphenylamino)-1-deoxy-D-ribulose 5-phosphate + H(+) = (1S,2R)-1-C-(indol-3-yl)glycerol 3-phosphate + CO2 + H2O [RHEA:23476]
Step 5 of 5: tryptophan synthase (EC 4.2.1.20). Genes: FCM35_KLT07689 (A0A833QT60), FCM35_KLT19557 (A0A833VFN4), FCM35_KLT11855 (A0A833VIR4), FCM35_KLT19559 (A0A833VVF4), FCM35_KLT19560 (A0A833VXX3)
  (1S,2R)-1-C-(indol-3-yl)glycerol 3-phosphate + L-serine = D-glyceraldehyde 3-phosphate + L-tryptophan + H2O [RHEA:10532]

Not placed at a step:
Other members. Genes: FCM35_KLT11822 (A0A833QCE6), FCM35_KLT08588 (A0A833QQ95), FCM35_KLT00831 (A0A833QT32), FCM35_KLT19779 (A0A833RC49), FCM35_KLT00879 (A0A833RE08)

Pathway: L-tryptophan biosynthesis (amino-acid biosynthesis) in Carex littledalei.
